A KEGG organism pathway
Organism: Plasmodium brasilianum (Eukaryotes > Protists > Alveolates > Apicomplexans)
Derived from the reference map by orthology, which does not show that the pathway is active here.

[Genes]
- MKS88_002666 (92370754): RuvB-like protein 1 [K04499; EC 5.6.2.4]
- MKS88_005526 (92373613): RuvB-like protein 1 [K04499; EC 5.6.2.4]
- MKS88_002770 (92370858): ubiquitin carboxyl-terminal hydrolase L5 [K05610; EC 3.4.19.12]
- MKS88_005837 (92373924): actin beta/gamma 1 [K05692]
- MKS88_002039 (92370127): histone deacetylase 1/2 [K06067; EC 3.5.1.98]
- MKS88_000660 (92368750): histone-binding protein RBBP4 [K10752]
- MKS88_004275 (92372362): histone-binding protein RBBP4 [K10752]
- MKS88_004907 (92372994): histone-binding protein RBBP4 [K10752]
- MKS88_002395 (92370483): histone H2A [K11251]
- MKS88_003793 (92371880): histone H2A [K11251]
- MKS88_003686 (92371773): DNA methyltransferase 1-associated protein 1 [K11324]
- MKS88_003573 (92371660): RuvB-like protein 2 [K11338; EC 5.6.2.3]
- MKS88_004994 (92373081): actin-like protein 6A [K11340]
- MKS88_000504 (92368594): YEATS domain-containing protein 4 [K11341]
- MKS88_005528 (92373615): chromatin modification-related protein EAF6 [K11344]
- MKS88_001101 (92369190): SWI/SNF-related matrix-associated actin-dependent regulator of chromatin subfamily A member 2/4 [K11647; EC 5.6.2.-]
- MKS88_005058 (92373145): zinc finger HIT domain-containing protein 1 [K11663]

This pathway is ATP-dependent chromatin remodeling - Plasmodium brasilianum.
KEGG pathway pbrs03082
Class: Genetic Information Processing > Chromosome
